Organism: Lunatimonas lonarensis. Proteins placed by automatic annotation (unreviewed entries).

Sub-pathway: L-homocysteine from O-succinyl-L-homoserine
Step 1 of 1. Genes: metZ (ADIS_0527, R7ZY49)
  O-succinyl-L-homoserine + hydrogen sulfide = L-homocysteine + succinate [RHEA:27826]

Sub-pathway: L-homoserine from L-aspartate
Step 1 of 3: aspartate kinase (EC 2.7.2.4). Genes: ADIS_3959 (R7ZN76), ADIS_1852 (R7ZUC7)
  L-aspartate + ATP = 4-phospho-L-aspartate + ADP [RHEA:23776]
Step 1 of 3: aspartate kinase (EC 2.7.2.4); homoserine dehydrogenase (EC 1.1.1.3). Genes: ADIS_3607 (R7ZPA0)
  L-aspartate + ATP = 4-phospho-L-aspartate + ADP [RHEA:23776]
  L-homoserine + NAD(+) = L-aspartate 4-semialdehyde + NADH + H(+) [RHEA:15757]
  L-homoserine + NADP(+) = L-aspartate 4-semialdehyde + NADPH + H(+) [RHEA:15761]
Step 2 of 3: aspartate-semialdehyde dehydrogenase (EC 1.2.1.11). Genes: asd (ADIS_4438, R7ZMF9)
  L-aspartate 4-semialdehyde + phosphate + NADP(+) = 4-phospho-L-aspartate + NADPH + H(+) [RHEA:24284]

Sub-pathway: L-methionine from L-homocysteine (MetE route)
Step 1 of 1: 5-methyltetrahydropteroyltriglutamate--homocysteine S-methyltransferase (EC 2.1.1.14). Genes: metE (ADIS_3863, R7ZNL1)
  5-methyltetrahydropteroyltri-L-glutamate + L-homocysteine = tetrahydropteroyltri-L-glutamate + L-methionine [RHEA:21196]

Sub-pathway: L-methionine from L-homocysteine (MetH route)
Step 1 of 1: methionine synthase (EC 2.1.1.13). Genes: ADIS_4647 (R7ZLJ4)
  (6S)-5-methyl-5,6,7,8-tetrahydrofolate + L-homocysteine = (6S)-5,6,7,8-tetrahydrofolate + L-methionine [RHEA:11172]

Sub-pathway: O-acetyl-L-homoserine from L-homoserine
Step 1 of 1: homoserine O-acetyltransferase (EC 2.3.1.31). Genes: metXA (ADIS_1604, R7ZUR5)
  L-homoserine + acetyl-CoA = O-acetyl-L-homoserine + CoA [RHEA:13701]

Pathway: L-methionine biosynthesis via de novo pathway (amino-acid biosynthesis) in Lunatimonas lonarensis.
